Target: WDR13
Organism: Homo sapiens
Evidence: text mining, prediction, high-throughput screens or automatic expansion of pathway diagrams; not curated as such by hand
Identifier: Q9H1Z4
Protein name: WD repeat-containing protein 13

Text-mined or predicted regulation:
- Transcription factors without a cited paper, each regulates transcription of WDR13: CREB3L1, SRF [ReMap, DoRothEA confidence D]; CTCF, EGR1, ESR1, ETS1, FOXA1, GATA2, SPI1 [PAZAR, DoRothEA confidence D]; HNF4A [JASPAR, PAZAR, DoRothEA confidence C]